Circadian rhythm - Sus scrofa (pig)
KEGG pathway ssc04710
Organism: Sus scrofa (pig) (Eukaryotes > Animals > Mammals > Artiodactyla)
Projected from a reference pathway through KEGG orthologs, so not all of it need apply to this organism.
Class: Organismal Systems > Environmental adaptation

Circadian rhythm is an internal biological clock, which enables to sustain an approximately 24-hour rhythm in the absence of environmental cues. In mammals, the circadian clock mechanism consists of cell-autonomous transcription-translation feedback loops that drive rhythmic, 24-hour expression patterns of core clock components. The first negative feedback loop is a rhythmic transcription of period genes (PER1, PER2, and PER3) and chryptochrome genes (CRY1 and CRY2). PER and CRY proteins form a heterodimer, which acts on the CLOCK/BMAL1 heterodimer to repress its own transcription. PER and CRY proteins are phosphorylated by casein kinase epsilon (CKIepsilon), which leads to degradation and restarting of the cycle. The second loop is a positive feedback loop driven by the CLOCK/BMAL1 heterodimer, which initiates transcription of target genes containing E-box cis-regulatory enhancer sequences.

## Interactions and regulation (reference wiring, genes placed by orthology)
Key: -> activation, -| inhibition, => induced expression, =| repressed expression, --- binding, -+- dissociation, ..> indirect effect, -/- lost interaction, ... state change.
RORA/RORB/RORC is linked to NFIL3, BMAL1 and CRY2/CRY1 (relation type not given)
CREB1 is linked to PER1/PER2/PER3 (relation type not given)
NR1D1/NR1D2 is linked to NFIL3, BMAL1 and CRY2/CRY1 (relation type not given)
NFIL3 is linked to RORA/RORB/RORC, NR1D1/NR1D2 and PER1/PER2/PER3 (relation type not given)
BHLHE40/BHLHE41 is linked to BMAL1 (relation type not given)
DBP is linked to RORA/RORB/RORC, NR1D1/NR1D2 and PER1/PER2/PER3 (relation type not given)
The complex of CRY2/CRY1 + PER2 + CSNK1D/CSNK1E is linked to the complex of BMAL1 + CLOCK/NPAS2 (relation type not given)
The complex of BMAL1 + CLOCK/NPAS2 is linked to CRY2/CRY1, PER1/PER2/PER3, BHLHE40/BHLHE41, DBP and NR1D1/NR1D2 (relation type not given)
CSNK1D/CSNK1E is linked to PER1/PER2/PER3 (relation type not given)
The complex of RBX1 group (RBX1, CUL1, SKP1, 100520183 [SKP1]) + BTRC/FBXW11 is linked to PER1/PER2/PER3 (relation type not given)
The complex of RBX1 group + FBXL21 is linked to CRY2/CRY1 (relation type not given)
FBXL21 is linked to FBXL3 (relation type not given)
The complex of RBX1 group + FBXL3 is linked to CRY2/CRY1 (relation type not given)
PRKAA1 group (PRKAA1, PRKAA2, PRKAB1, PRKAB2, PRKAG2, PRKAG3, PRKAG1) is linked to CRY2/CRY1 (relation type not given)

## Genes
CLOCK (100628097): circadian locomoter output cycles protein kaput isoform X1 [K02223; EC 2.3.1.48]
CRY2 (100517750): cryptochrome [K02295]
CRY1 (100520380): cryptochrome [K02295]
BMAL1 (100037286): aryl hydrocarbon receptor nuclear translocator-like protein 1 [K02296]
PER2 (100154609): period circadian protein homolog 2 isoform X1 [K02633]
100520183: LOW QUALITY PROTEIN: S-phase kinase-associated protein 1 [K03094]
SKP1 (110259483): S-phase kinase-associated protein 1 [K03094]
CUL1 (100524037): cullin-1 [K03347]
BTRC (100157842): F-box/WD repeat-containing protein 1A isoform X5 [K03362]
FBXW11 (100523218): F-box/WD repeat-containing protein 11 isoform X1 [K03362]
NR1D1 (641342): nuclear receptor subfamily 1 group D member 1 isoform X1 [K03728]
BHLHE40 (100514873): class E basic helix-loop-helix protein 40 [K03729]
BHLHE41 (100626912): class E basic helix-loop-helix protein 41 isoform X1 [K03730]
RBX1 (110260638): E3 ubiquitin-protein ligase RBX1 isoform X1 [K03868; EC 2.3.2.32]
CREB1 (100736562): cyclic AMP-responsive element-binding protein 1 isoform X1 [K05870]
CREB1 (397449): cAMP responsive element binding protein 1 [K05870]
PRKAA1 (100145903): 5'-AMP-activated protein kinase catalytic subunit alpha-1 [K07198; EC 2.7.11.31]
PRKAA2 (397504): 5'-AMP-activated protein kinase catalytic subunit alpha-2 [K07198; EC 2.7.11.31]
PRKAB1 (100156537): 5'-AMP-activated protein kinase subunit beta-1 [K07199]
PRKAB2 (100157793): 5'-AMP-activated protein kinase subunit beta-2 [K07199]
PRKAG2 (100515868): 5'-AMP-activated protein kinase subunit gamma-2 isoform X9 [K07200]
PRKAG3 (397149): 5'-AMP-activated protein kinase subunit gamma-3 [K07200]
PRKAG1 (414426): 5'-AMP-activated protein kinase subunit gamma-1 [K07200]
NR1D2 (100621076): nuclear receptor subfamily 1 group D member 2 isoform X1 [K08531]
RORA (100156637): nuclear receptor ROR-alpha isoform X4 [K08532]
RORB (100739111): nuclear receptor ROR-beta isoform X1 [K08533]
RORC (100622477): nuclear receptor ROR-gamma isoform X7 [K08534]
CSNK1D (100625051): casein kinase I isoform X1 [K08959; EC 2.7.11.1]
CSNK1E (100523244): casein kinase I isoform X2 [K08960; EC 2.7.11.1]
NPAS2 (100521893): neuronal PAS domain-containing protein 2 [K09026]
DBP (100524747): D site-binding protein isoform X2 [K09056]
NFIL3 (100153822): nuclear factor interleukin-3-regulated protein [K09059]
FBXL3 (100152980): F-box/LRR-repeat protein 3 [K10269]
FBXL21 (100517085): LOW QUALITY PROTEIN: F-box/LRR-repeat protein 21 [K10287]
PER1 (100620648): period circadian protein homolog 1 isoform X1 [K21944]
PER3 (100627898): period circadian protein homolog 3 isoform X1 [K21945]
